Organism: Zostera marina
Source: MapMan bin assignment (PLAZA 5.0)

Genes assigned to this bin (2):
- Zosma01g03890
- Zosma04g17820

MapMan bin: Cell cycle organisation > cytokinesis > phragmoplast microtubule organization > microtubule-associated protein (MAP65-2)
Identifier: 13.4.3.6
Parent bin: Cell cycle organisation > cytokinesis > phragmoplast microtubule organization
